UDP-α-D-xylose biosynthesis

Organism: Zea mays NC358
Source: MaizeGDB_E2P2_NC358 E2P2 pathway table (computationally predicted pathway/genome database)

Reactions in order:
[UDP-α-D-glucuronate biosynthesis (from UDP-glucose)]
1. UDP-α-D-glucose + H2O + 2 NAD+ => UDP-α-D-glucuronate + 2 NADH + 3 H+ (EC 1.1.1.22; UGD-RXN)
   enzyme: UDP-glucose 6-dehydrogenase, encoded by Zm00037ab050440, Zm00037ab058030, Zm00037ab216890
2. UDP-α-D-glucuronate + H+ => UDP-α-D-xylose + CO2 (EC 4.1.1.35; UDP-GLUCURONATE-DECARBOXYLASE-RXN)
   enzyme: UDP-glucuronate decarboxylase, encoded by Zm00037ab012970, Zm00037ab038520, Zm00037ab056400, Zm00037ab131140, Zm00037ab138070, Zm00037ab149340, Zm00037ab253890, Zm00037ab289980, Zm00037ab350390, Zm00037ab358800, Zm00037ab366490, Zm00037ab371920, Zm00037ab400870, Zm00037ab401080

Genes (17): Zm00037ab050440, Zm00037ab058030, Zm00037ab216890, Zm00037ab012970, Zm00037ab038520, Zm00037ab056400, Zm00037ab131140, Zm00037ab138070, Zm00037ab149340, Zm00037ab253890, Zm00037ab289980, Zm00037ab350390, Zm00037ab358800, Zm00037ab366490, Zm00037ab371920, Zm00037ab400870, Zm00037ab401080

Identifier: PWY-4821
Synonyms: UDP-xylose biosynthesis; UDP-D-xylose biosynthesis
Pathway class: UDP-sugar Biosynthesis
Sub-pathways: UDP-α-D-glucuronate biosynthesis (from UDP-glucose)
Linked pathways: UDP-α-D-glucose -> UDP-α-D-glucose biosynthesis I
Evidence in the reference record: computational

Summary (from the reference record of this pathway):
General Information: UDP-xylose (UDP-Xyl) is a nucleotide sugar involved in the synthesis of diverse plant cell wall hemicellulose (xyloglucan, xylan) and minor plant metabolites. Moreover, UDP-Xyl is required for the synthesis of glycoproteins, animal proteoglycans and fungal polysaccharides (for review see [PMID 12481102]). This Pathway in Plants: In plants, the biosynthesis of UDP-Xyl occurs both in the cytosol and in membrane-bound compartments. The major biosynthesis route occurs through the conversion of UDP-glucose (UDP-Glc). This conversion involves two enzymatic steps: the oxidation of UDP-Glc to UDP-glucuronate (UDP-GlcA) by a UDP-Glc dehydrogenase and the subsequent decarboxylation to UDP-Xyl by a UDP-GlcA decarboxylase. Regulation of these enzymes is important in understanding the partitioning of carbon into hemicellulose away from starch, sucrose and cellulose, which are irreversible processes. Biochemical evidence suggests that the timing of expression of UDP-Glc dehydrogenase and to some extent that of UDP-GlcA decarboxylase may control the flux of carbon into hemicellulose in vascular differentiating tissues. Key Notes on the Enzymes: In plants, two different types of UDP-Glc dehydrogenases have been identified so far: the first type, exemplified by the UDP-Glc dehydrogenase isolated from soybean nodules [PMID 8938413], has a unique catalytic activity towards UDP-Glc (EC 1.1.1.22); the second type exemplified by the mammalian-like tobacco dehydrogenase [PMID 15821883] has dual dehydrogenase activities towards UDP-Glc (EC 1.1.1.22) and ethanol (EC 1.1.1.1). Similarly, biochemical analysis of UDP-glucuronate decarboxylases suggests that this enzyme may come in different forms [PMID 15821883].
